Pathway: O-Antigen nucleotide sugar biosynthesis - Nisaea acidiphila
KEGG pathway naci00541
Organism: Nisaea acidiphila (Prokaryotes > Bacteria > Alphaproteobacteria > Nisaea)
Derived from the reference map by orthology, which does not show that the pathway is active here.
Class: Metabolism > Glycan biosynthesis and metabolism

[ADP-LDmanHep biosynthesis, sedoheptulose-7P => ADP-LDmanHep (module M00064, complete in this genome)]
Step 1: Sedoheptulose 7-phosphate <=> D-glycero-beta-D-manno-Heptose 7-phosphate (R05645, EC 5.3.1.28). Catalysed by D-sedoheptulose 7-phosphate isomerase: NUH88_10105, NUH88_13010.
Step 2: D-glycero-beta-D-manno-Heptose 7-phosphate => D-glycero-beta-D-manno-Heptose 1,7-bisphosphate. ATP + D-glycero-beta-D-manno-Heptose 7-phosphate <=> ADP + D-glycero-beta-D-manno-Heptose 1,7-bisphosphate (R05646, EC 2.7.1.167). Catalysed by D-beta-D-heptose 7-phosphate kinase / D-beta-D-heptose 1-phosphate adenosyltransferase: rfaE1 (NUH88_10100).
Step 3: D-glycero-beta-D-manno-Heptose 1,7-bisphosphate => D-glycero-beta-D-manno-Heptose 1-phosphate. D-glycero-beta-D-manno-Heptose 1,7-bisphosphate + H2O <=> D-glycero-beta-D-manno-Heptose 1-phosphate + Orthophosphate (R05647, EC 3.1.3.82). Catalysed by D-glycero-D-manno-heptose 1,7-bisphosphate phosphatase: NUH88_14155.
Step 4: D-glycero-beta-D-manno-Heptose 1-phosphate => ADP-D-glycero-beta-D-manno-heptose. ATP + D-glycero-beta-D-manno-Heptose 1-phosphate <=> Diphosphate + ADP-D-glycero-beta-D-manno-heptose (R05644, EC 2.7.7.70). Catalysed by D-beta-D-heptose 7-phosphate kinase / D-beta-D-heptose 1-phosphate adenosyltransferase: rfaE1.
Step 5: ADP-D-glycero-beta-D-manno-heptose <=> ADP-L-glycero-beta-D-manno-heptose (R05176, EC 5.1.3.20). Catalysed by ADP-L-glycero-D-manno-heptose 6-epimerase: rfaD (NUH88_06100).

[dTDP-L-Rha biosynthesis, Glc-1P => dTDP-L-Rha (module M00793, complete in this genome)]
Step 1: D-Glucose 1-phosphate => dTDP-glucose. dTTP + D-Glucose 1-phosphate <=> Diphosphate + dTDP-glucose (R02328, EC 2.7.7.24). Catalysed by glucose-1-phosphate thymidylyltransferase: rfbA (NUH88_12910).
Step 2: dTDP-glucose => dTDP-4-oxo-6-deoxy-D-glucose. dTDP-glucose <=> dTDP-4-oxo-6-deoxy-D-glucose + H2O (R06513, EC 4.2.1.46). Catalysed by dTDP-glucose 4,6-dehydratase: rfbB (NUH88_12900).
Step 3: dTDP-4-oxo-6-deoxy-D-glucose <=> dTDP-4-dehydro-beta-L-rhamnose (R06514, EC 5.1.3.13). Catalysed by dTDP-4-dehydrorhamnose 3,5-epimerase: rfbC (NUH88_12895).
Step 4: dTDP-4-dehydro-beta-L-rhamnose => dTDP-L-rhamnose. dTDP-L-rhamnose + NADP+ <=> dTDP-4-dehydro-beta-L-rhamnose + NADPH + H+ (R02777, EC 1.1.1.133). Catalysed by dTDP-4-dehydrorhamnose reductase: rfbD (NUH88_12905).

[CMP-KDO biosynthesis, ribulose-5P => CMP-KDO (module M00063, partly present)]
Step 1: D-Ribulose 5-phosphate <=> D-Arabinose 5-phosphate. D-Arabinose 5-phosphate <=> D-Ribulose 5-phosphate (R01530, EC 5.3.1.13). Catalysed by arabinose-5-phosphate isomerase: NUH88_20505.
Step 2: D-Arabinose 5-phosphate => 3-Deoxy-D-manno-octulosonate 8-phosphate. 3-Deoxy-D-manno-octulosonate 8-phosphate + Orthophosphate <=> Phosphoenolpyruvate + D-Arabinose 5-phosphate + H2O (R03254, EC 2.5.1.55). Catalysed by 2-dehydro-3-deoxyphosphooctonate aldolase (KDO 8-P synthase): kdsA (NUH88_00600).
Step 3: 3-Deoxy-D-manno-octulosonate 8-phosphate => 3-Deoxy-D-manno-octulosonate. Reaction R03350. No gene is listed for this step.
Step 4: 3-Deoxy-D-manno-octulosonate => CMP-3-deoxy-D-manno-octulosonate. CTP + 3-Deoxy-D-manno-octulosonate <=> Diphosphate + CMP-3-deoxy-D-manno-octulosonate (R03351, EC 2.7.7.38). Catalysed by 3-deoxy-manno-octulosonate cytidylyltransferase (CMP-KDO synthetase): NUH88_12315.

[GDP-DDmanHep biosynthesis, sedoheptulose-7P => GDP-DDmanHep (module M01028, partly present)]
Step 1: Sedoheptulose 7-phosphate <=> D-glycero-alpha-D-manno-Heptose 7-phosphate (R09769, EC 5.3.1.28). Catalysed by D-sedoheptulose 7-phosphate isomerase: NUH88_10105, NUH88_13010.
Step 2: D-glycero-alpha-D-manno-Heptose 7-phosphate => D-glycero-alpha-D-manno-Heptose 1,7-bisphosphate. Reaction R09770. No gene is listed for this step.
Step 3: D-glycero-alpha-D-manno-Heptose 1,7-bisphosphate => D-glycero-alpha-D-manno-Heptose 1-phosphate. D-glycero-alpha-D-manno-Heptose 1,7-bisphosphate + H2O <=> D-glycero-alpha-D-manno-Heptose 1-phosphate + Orthophosphate (R09771, EC 3.1.3.83). Catalysed by D-glycero-D-manno-heptose 1,7-bisphosphate phosphatase: NUH88_14155.
Step 4: D-glycero-alpha-D-manno-Heptose 1-phosphate => GDP-D-glycero-alpha-D-manno-heptose. Reaction R09772. No gene is listed for this step.

[Further reactions]
  UDP-N-acetyl-alpha-D-glucosamine => UDP-2-acetamido-2,6-dideoxy-beta-L-arabino-hexos-4-ulose. UDP-N-acetyl-alpha-D-glucosamine <=> UDP-2-acetamido-2,6-dideoxy-beta-L-arabino-hexos-4-ulose + H2O (R09697, EC 4.2.1.115). Catalysed by UDP-N-acetylglucosamine 4,6-dehydratase: pseB (NUH88_18600).
  UDP-glucose => UDP-glucuronate. UDP-glucose + H2O + 2 NAD+ <=> UDP-glucuronate + 2 NADH + 2 H+ (R00286, EC 1.1.1.22). Catalysed by UDPglucose 6-dehydrogenase: NUH88_17305.
  CDP-3,6-dideoxy-D-glucose <=> CDP-3,6-dideoxy-D-mannose (R04266, EC 5.1.3.10). Catalysed by CDP-paratose 2-epimerase: NUH88_03740, NUH88_13490.
  UDP-N-acetyl-alpha-D-glucosamine => UDP-N-acetyl-2-amino-2-deoxy-D-glucuronate. UDP-N-acetyl-alpha-D-glucosamine + 2 NAD+ + H2O <=> UDP-N-acetyl-2-amino-2-deoxy-D-glucuronate + 2 NADH + 2 H+ (R00421, EC 1.1.1.136). Catalysed by UDP-N-acetyl-D-glucosamine dehydrogenase: NUH88_13210.
  UDP-N-acetyl-2-amino-2-deoxy-D-glucuronate => UDP-2-acetamido-2-deoxy-alpha-D-ribo-hex-3-uluronate. UDP-N-acetyl-2-amino-2-deoxy-D-glucuronate + NAD+ <=> UDP-2-acetamido-2-deoxy-alpha-D-ribo-hex-3-uluronate + NADH + H+ (R10140, EC 1.1.1.335). Catalysed by UDP-N-acetyl-2-amino-2-deoxyglucuronate dehydrogenase: NUH88_13280.
  2,4-Diacetamido-2,4,6-trideoxy-D-mannopyranose => N,N'-Diacetyllegionaminate. 2,4-Diacetamido-2,4,6-trideoxy-D-mannopyranose + Phosphoenolpyruvate + H2O <=> N,N'-Diacetyllegionaminate + Orthophosphate (R10304, EC 2.5.1.101). Catalysed by N,N'-diacetyllegionaminate synthase: neuB (NUH88_13130).
  D-Mannose 1-phosphate <=> GDP-mannose. GTP + D-Mannose 1-phosphate <=> Diphosphate + GDP-mannose (R00885, EC 2.7.7.13). Catalysed by mannose-1-phosphate guanylyltransferase / mannose-6-phosphate isomerase: NUH88_03585.
  D-Glucose 1-phosphate <=> UDP-glucose. UTP + D-Glucose 1-phosphate <=> Diphosphate + UDP-glucose (R00289, EC 2.7.7.9). Catalysed by UTP--glucose-1-phosphate uridylyltransferase: galU (NUH88_17300).
  N-Acetyl-alpha-D-glucosamine 1-phosphate => UDP-N-acetyl-alpha-D-glucosamine. UTP + N-Acetyl-alpha-D-glucosamine 1-phosphate <=> Diphosphate + UDP-N-acetyl-alpha-D-glucosamine (R00416, EC 2.7.7.23). Catalysed by bifunctional UDP-N-acetylglucosamine pyrophosphorylase / glucosamine-1-phosphate N-acetyltransferase: glmU (NUH88_19735).

[Modules complete in this genome]
  ADP-LDmanHep biosynthesis, sedoheptulose-7P => ADP-LDmanHep (M00064)
  dTDP-L-Rha biosynthesis, Glc-1P => dTDP-L-Rha (M00793)
